N-acetylneuraminate metabolism in Rhynochetos jubatus

Class: Amino-sugar metabolism. Proteins placed by automatic annotation (unreviewed entries).

Member: N-acylneuraminate cytidylyltransferase (EC 2.7.7.43). Genes: Cmas (RHYJUB_R09019, A0A7K6S4K2)
  an N-acylneuraminate + CTP = a CMP-N-acyl-beta-neuraminate + diphosphate [RHEA:11344]
